Path2Models BMID000000142002: Ascorbate and aldarate metabolism
Organism: Staphylococcus carnosus (strain TM300)
2 reactions and 3 genes.
The model assigns no subsystems; reactions are grouped by the KEGG pathway of their KEGG reaction, so a group may be only a fragment of its pathway. Arrows are two-way because the pipeline did not curate directions.

1. 2,5-dioxopentanoate:NADP+ 5-oxidoreductase, EC 1.2.1.-, 1.2.1.26, 1.2.1.3
   H2O + NADP(+) + 2,5-dioxopentanoate ⇌ 2 H(+) + 2-oxoglutarate + NADPH  (intracellular)
   Genes: Sca_1490 or Sca_1625 or Sca_2103

2. D-Glucuronolactone:NAD+ oxidoreductase, EC 1.2.1.3
   3 H(+) + NADH(2-) + D-glucarate ⇌ D-glucurono-6,3-lactone + 2 H2O + NAD(+)  (intracellular)
   Genes: Sca_1490 or Sca_1625 or Sca_2103

Genes: Sca_1490, Sca_1625, Sca_2103